Organism: Photorhabdus namnaonensis. Proteins placed by automatic annotation (unreviewed entries).

Sub-pathway: IMP from hypoxanthine
Step 1 of 1: hypoxanthine phosphoribosyltransferase (EC 2.4.2.8). Genes: hpt (Phpb_01293, A0A1B8YKG4)
  GMP + diphosphate = guanine + 5-phospho-alpha-D-ribose 1-diphosphate [RHEA:25424]
  IMP + diphosphate = hypoxanthine + 5-phospho-alpha-D-ribose 1-diphosphate [RHEA:17973]

Sub-pathway: IMP from inosine
Step 1 of 1: inosine kinase (EC 2.7.1.73). Genes: gsk (Phpb_00835, A0A1B8YMJ8)
  guanosine + ATP = GMP + ADP + H(+) [RHEA:27710]
  inosine + ATP = IMP + ADP + H(+) [RHEA:21140]

Pathway: IMP biosynthesis via salvage pathway (purine metabolism) in Photorhabdus namnaonensis.
